Spermine biosynthesis

Organism: Populus trichocarpa
Source: Plant Reactome R-PTI-1119317; GO: spermine biosynthetic process (GO:0006597)

Inferred computationally, by protein orthology, from the curated rice pathway; names of forms and residue numbers follow that pathway's proteins.

Parent pathway: Amine and polyamine biosynthesis

Steps in order:

1. Adenosylmethionine decarboxylase
Equation: AdoMet => CO2 + dc-AdoMet
Location: cytosol
Enzyme or catalyst: LOC7489418, adenosylmethionine decarboxylase activity (EC 4.1.1.50)
Where:
  AdoMet = S-adenosyl-L-methionine zwitterion
  dc-AdoMet = S-adenosylmethioninaminium
Leads to: step 2
Leads on, in another pathway, to: Spermidine synthase (in Spermidine biosynthesis)

2. Spermine synthase
Equation: dc-AdoMet + SPM => 5'-methylthioadenosine + SPN
Location: cytosol
Enzyme or catalyst: Homologues of spermidine synthase (LOC_OS06G33710.1), spermine synthase activity (EC 2.5.1.22)
Where:
  SPM = spermidine(3+)
  5'-methylthioadenosine = 5'-S-methyl-5'-thioadenosine
  SPN = spermine(4+)
  Homologues of spermidine synthase (LOC_OS06G33710.1) = any of LOC7489825, LOC7465536

Genes (3): LOC7465536, LOC7489418, LOC7489825